L-tryptophan biosynthesis in Chitinophaga terrae (ex Kim and Jung 2007)

Class: Amino-acid biosynthesis. Proteins placed by automatic annotation (unreviewed entries).

Sub-pathway: L-tryptophan from chorismate
Step 2 of 5: anthranilate phosphoribosyltransferase (EC 2.4.2.18). Genes: trpD (SAMN05660909_01386, A0A1H4A044)
  N-(5-phospho-beta-D-ribosyl)anthranilate + diphosphate = 5-phospho-alpha-D-ribose 1-diphosphate + anthranilate [RHEA:11768]
Step 3 of 5: phosphoribosylanthranilate isomerase (EC 5.3.1.24). Genes: trpF (SAMN05660909_01384, A0A1H3ZZK9)
  N-(5-phospho-beta-D-ribosyl)anthranilate = 1-(2-carboxyphenylamino)-1-deoxy-D-ribulose 5-phosphate [RHEA:21540]
Step 4 of 5: indole-3-glycerol-phosphate synthase (EC 4.1.1.48). Genes: trpC (SAMN05660909_01385, A0A1H3ZZ64)
  1-(2-carboxyphenylamino)-1-deoxy-D-ribulose 5-phosphate + H(+) = (1S,2R)-1-C-(indol-3-yl)glycerol 3-phosphate + CO2 + H2O [RHEA:23476]
Step 5 of 5: tryptophan synthase (EC 4.2.1.20). Genes: trpB (SAMN05660909_01383, A0A1H3ZZN5), trpA (SAMN05660909_01382, A0A1H4A0S6)
  (1S,2R)-1-C-(indol-3-yl)glycerol 3-phosphate + L-serine = D-glyceraldehyde 3-phosphate + L-tryptophan + H2O [RHEA:10532]
